# Integrated stress response (ISR) signaling pathway - Brenneria rubrifaciens
KEGG pathway brb04156
Organism: Brenneria rubrifaciens (Prokaryotes > Bacteria > Enterobacteria > Brenneria)
The steps and any description are KEGG's general ones. This genome's genes are matched to them by orthology.
Class: Cellular Processes > Cell growth and death

[Genes]
* htpG (EH207_04885): molecular chaperone HtpG [K04079]
* EH207_02285: tRNA-Met [K14230]
* EH207_02410: tRNA-Met [K14230]
* EH207_03635: tRNA-Met [K14230]
* EH207_03640: tRNA-Met [K14230]
* EH207_05390: tRNA-Met [K14230]
* EH207_05410: tRNA-Met [K14230]
* dnaK (EH207_14520): molecular chaperone DnaK [K04043]
* groL (EH207_02100): chaperonin GroEL [K04077; EC 5.6.1.7]
* EH207_08260: gamma-glutamylcyclotransferase [K07232; EC 4.3.2.7]
